FAD biosynthesis in Pseudaquabacterium pictum

Class: Cofactor biosynthesis. Proteins placed by automatic annotation (unreviewed entries).

Sub-pathway: FAD from FMN
Step 1 of 1: FAD synthase (EC 2.7.7.2); riboflavin kinase (EC 2.7.1.26). Genes: ribF (AQPW35_13460, A0A480ARE1)
  FMN + ATP + H(+) = FAD + diphosphate [RHEA:17237]
  riboflavin + ATP = FMN + ADP + H(+) [RHEA:14357]
